L-leucine degradation in Oryza rufipogon

Class: Amino-acid degradation. Proteins placed by automatic annotation (unreviewed entries).

Sub-pathway: (S)-3-hydroxy-3-methylglutaryl-CoA from 3-isovaleryl-CoA
Step 2 of 3: methylcrotonoyl-CoA carboxylase (EC 6.4.1.4). Genes: ORUFI08G17030 (A0A0E0QJ69)
  3-methylbut-2-enoyl-CoA + hydrogencarbonate + ATP = 3-methyl-(2E)-glutaconyl-CoA + ADP + phosphate + H(+) [RHEA:13589]
